MapMan bin: Vesicle trafficking > endocytic trafficking > clathrin-independent machinery
Species: Carica papaya
Database: MapMan bin assignment (PLAZA 5.0)
Identifier: 22.4.5
Parent bin: Vesicle trafficking > endocytic trafficking
Child terms with annotated genes: Vesicle trafficking > endocytic trafficking > clathrin-independent machinery > adapter protein (Flotillin) (1)

Vesicle trafficking > endocytic trafficking > clathrin-independent machinery > adapter protein (Flotillin) (1):
- Cpa.g.sc187.22
